Arginine biosynthesis - Tichowtungia aerotolerans
KEGG pathway taer00220
Organism: Tichowtungia aerotolerans (Prokaryotes > Bacteria > Kiritimatiellota > Tichowtungia)
Derived from the reference map by orthology, which does not show that the pathway is active here.
Class: Metabolism > Amino acid metabolism

[Ornithine biosynthesis, glutamate => ornithine (module M00028, complete in this genome)]
1) L-Glutamate => N-Acetyl-L-glutamate. Acetyl-CoA + L-Glutamate <=> CoA + N-Acetyl-L-glutamate (R00259, EC 2.3.1.1). Catalysed by glutamate N-acetyltransferase / amino-acid N-acetyltransferase: argJ (GT409_11695).
2) N-Acetyl-L-glutamate => N-Acetyl-L-glutamate 5-phosphate. ATP + N-Acetyl-L-glutamate <=> ADP + N-Acetyl-L-glutamate 5-phosphate (R02649, EC 2.7.2.8). Catalysed by acetylglutamate kinase: GT409_00840, argB (GT409_11690).
3) N-Acetyl-L-glutamate 5-phosphate => N-Acetyl-L-glutamate 5-semialdehyde. N-Acetyl-L-glutamate 5-semialdehyde + Orthophosphate + NADP+ <=> N-Acetyl-L-glutamate 5-phosphate + NADPH + H+ (R03443, EC 1.2.1.38). Catalysed by N-acetyl-gamma-glutamyl-phosphate reductase: GT409_14220.
4) N-Acetyl-L-glutamate 5-semialdehyde => N-Acetylornithine. N-Acetylornithine + 2-Oxoglutarate <=> N-Acetyl-L-glutamate 5-semialdehyde + L-Glutamate (R02283, EC 2.6.1.11). Catalysed by acetylornithine/N-succinyldiaminopimelate aminotransferase: GT409_11495.
5) N-Acetylornithine => L-Ornithine. N-Acetylornithine + H2O <=> Acetate + L-Ornithine (R00669, EC 3.5.1.16). Catalysed by acetylornithine deacetylase: GT409_05770. Alternatively: N-Acetylornithine + L-Glutamate <=> L-Ornithine + N-Acetyl-L-glutamate (R02282, EC 2.3.1.35). Catalysed by glutamate N-acetyltransferase / amino-acid N-acetyltransferase: argJ.

[Arginine biosynthesis, ornithine => arginine (module M00844, complete in this genome)]
1) Carbamoyl phosphate + L-Ornithine => L-Citrulline. Carbamoyl phosphate + L-Ornithine <=> Orthophosphate + L-Citrulline (R01398, EC 2.1.3.3). Catalysed by ornithine carbamoyltransferase: argF (GT409_13550).
2) L-Citrulline + L-Aspartate => N-(L-Arginino)succinate. ATP + L-Citrulline + L-Aspartate <=> AMP + Diphosphate + N-(L-Arginino)succinate (R01954, EC 6.3.4.5). Catalysed by argininosuccinate synthase: GT409_01135.
3) N-(L-Arginino)succinate => L-Arginine + Fumarate. N-(L-Arginino)succinate <=> Fumarate + L-Arginine (R01086, EC 4.3.2.1). Catalysed by argininosuccinate lyase: argH (GT409_02900).

[Ornithine-ammonia cycle (module M00978, partly present)]
1) Ammonia => L-Glutamine. ATP + L-Glutamate + Ammonia <=> ADP + Orthophosphate + L-Glutamine (R00253, EC 6.3.1.2). Catalysed by glutamine synthetase: GT409_03230.
2) L-Glutamine => Carbamoyl phosphate. 2 ATP + L-Glutamine + HCO3- + H2O <=> 2 ADP + Orthophosphate + L-Glutamate + Carbamoyl phosphate (R00575, EC 6.3.5.5). Catalysed by carbamoyl-phosphate synthase large subunit: carB (GT409_09170); carbamoyl-phosphate synthase small subunit: carA (GT409_08655).
3) Carbamoyl phosphate => L-Citrulline. Reaction R01398 (argF), as in step 1 of module M00844.
4) L-Citrulline => N-(L-Arginino)succinate. Reaction R01954 (GT409_01135), as in step 2 of module M00844.
5) N-(L-Arginino)succinate => L-Arginine. Reaction R01086 (argH), as in step 3 of module M00844.
6) L-Arginine => CO2 + Ammonia. Reaction R13308. No gene is listed for this step.

[Further reactions]
N-Acetyl-L-citrulline => L-Citrulline. N-Acetyl-L-citrulline + H2O <=> Acetate + L-Citrulline (R09107, EC 3.5.1.16). Catalysed by acetylornithine deacetylase: GT409_05770.
L-Glutamate <=> Ammonia. L-Glutamate + NADP+ + H2O <=> 2-Oxoglutarate + Ammonia + NADPH + H+ (R00248, EC 1.4.1.4). Catalysed by glutamate dehydrogenase (NADP+): GT409_07810.
L-Glutamine => Ammonia. L-Glutamine + H2O <=> L-Glutamate + Ammonia (R00256, EC 3.5.1.2, 6.3.5.5). Catalysed by carbamoyl-phosphate synthase large subunit: carB; carbamoyl-phosphate synthase small subunit: carA; phosphoribosylformylglycinamidine synthase subunit PurQ / glutaminase: GT409_02340.

[Modules complete in this genome]
Ornithine biosynthesis, glutamate => ornithine (M00028)
Arginine biosynthesis, ornithine => arginine (M00844)
